L-tryptophan biosynthesis in Acinetobacter qingfengensis

Class: Amino-acid biosynthesis. Proteins placed by automatic annotation (unreviewed entries).

Sub-pathway: L-tryptophan from chorismate
Step 1 of 5: anthranilate synthase (EC 4.1.3.27). Genes: trpE (BJI46_02200, A0A1E7RD15)
  chorismate + L-glutamine = anthranilate + pyruvate + L-glutamate + H(+) [RHEA:21732]
Step 2 of 5: anthranilate phosphoribosyltransferase (EC 2.4.2.18). Genes: trpD (BJI46_11475, A0A1E7RC59)
  N-(5-phospho-beta-D-ribosyl)anthranilate + diphosphate = 5-phospho-alpha-D-ribose 1-diphosphate + anthranilate [RHEA:11768]
Step 3 of 5: phosphoribosylanthranilate isomerase (EC 5.3.1.24). Genes: trpF (BJI46_06285, A0A1E7QXD6)
  N-(5-phospho-beta-D-ribosyl)anthranilate = 1-(2-carboxyphenylamino)-1-deoxy-D-ribulose 5-phosphate [RHEA:21540]
Step 4 of 5: indole-3-glycerol-phosphate synthase (EC 4.1.1.48). Genes: trpC (BJI46_11480, A0A1E7RCB9)
  1-(2-carboxyphenylamino)-1-deoxy-D-ribulose 5-phosphate + H(+) = (1S,2R)-1-C-(indol-3-yl)glycerol 3-phosphate + CO2 + H2O [RHEA:23476]
Step 5 of 5: tryptophan synthase (EC 4.2.1.20). Genes: trpB (BJI46_06280, A0A1E7QXE6), trpA (BJI46_06270, A0A1E7QXF8), trpB (BJI46_07325, A0A1E7REZ9)
  (1S,2R)-1-C-(indol-3-yl)glycerol 3-phosphate + L-serine = D-glyceraldehyde 3-phosphate + L-tryptophan + H2O [RHEA:10532]
